Organism: Pedococcus dokdonensis. Proteins placed by automatic annotation (unreviewed entries).

Sub-pathway: isopentenyl diphosphate from 1-deoxy-D-xylulose 5-phosphate
Step 1 of 6: 1-deoxy-D-xylulose-5-phosphate reductoisomerase (EC 1.1.1.267). Genes: dxr (SAMN04489867_0468, A0A1H0M185)
  2-C-methyl-D-erythritol 4-phosphate + NADP(+) = 1-deoxy-D-xylulose 5-phosphate + NADPH + H(+) [RHEA:13717]
Step 2 of 6: 2-C-methyl-D-erythritol 4-phosphate cytidylyltransferase (EC 2.7.7.60). Genes: SAMN04489867_2501 (A0A1H0STV5)
  2-C-methyl-D-erythritol 4-phosphate + CTP + H(+) = 4-CDP-2-C-methyl-D-erythritol + diphosphate [RHEA:13429]
Step 3 of 6: 4-(cytidine 5'-diphospho)-2-C-methyl-D-erythritol kinase (EC 2.7.1.148). Genes: ispE (SAMN04489867_2290, A0A1H0SBT4)
  4-CDP-2-C-methyl-D-erythritol + ATP = 4-CDP-2-C-methyl-D-erythritol 2-phosphate + ADP + H(+) [RHEA:18437]
Step 4 of 6: 2-C-methyl-D-erythritol 2,4-cyclodiphosphate synthase (EC 4.6.1.12). Genes: ispF (SAMN04489867_2499, A0A1H0STC7)
  4-CDP-2-C-methyl-D-erythritol 2-phosphate = 2-C-methyl-D-erythritol 2,4-cyclic diphosphate + CMP [RHEA:23864]
Step 5 of 6: (E)-4-hydroxy-3-methylbut-2-enyl-diphosphate synthase (flavodoxin) (EC 1.17.7.3). Genes: ispG (SAMN04489867_0474, A0A1H0M1Z4)
  (2E)-4-hydroxy-3-methylbut-2-enyl diphosphate + oxidized [flavodoxin] + H2O + 2 H(+) = 2-C-methyl-D-erythritol 2,4-cyclic diphosphate + reduced [flavodoxin] [RHEA:43604]
Step 6 of 6: 4-hydroxy-3-methylbut-2-enyl diphosphate reductase (EC 1.17.7.4). Genes: ispH (SAMN04489867_0058, A0A1H0KN41)
  isopentenyl diphosphate + 2 oxidized [2Fe-2S]-[ferredoxin] + H2O = (2E)-4-hydroxy-3-methylbut-2-enyl diphosphate + 2 reduced [2Fe-2S]-[ferredoxin] + 2 H(+) [RHEA:24488]
  dimethylallyl diphosphate + 2 oxidized [2Fe-2S]-[ferredoxin] + H2O = (2E)-4-hydroxy-3-methylbut-2-enyl diphosphate + 2 reduced [2Fe-2S]-[ferredoxin] + 2 H(+) [RHEA:24825]

Pathway: isopentenyl diphosphate biosynthesis via DXP pathway (isoprenoid biosynthesis) in Pedococcus dokdonensis.
